# Anaerostipes sp. PC18

Carbohydrate-active enzymes of this genome, by CAZy family (locus or protein name [GenBank protein]).
Taxonomy ID: 3036926
Lineage: cellular organisms; Bacteria; Bacillati; Bacillota; Clostridia; Lachnospirales; Lachnospiraceae; Anaerostipes; unclassified Anaerostipes
Glycoside Hydrolases (GH) in 34 proteins; GlycosylTransferases (GT) in 19 proteins; Carbohydrate Esterases (CE) in 6 proteins; Carbohydrate-Binding Modules (CBM) in 10 proteins

GH1
  P8F77_14315 [WRY46694.1]
  P8F77_04785 [WRY48278.1]
  P8F77_00810 (LacG) [WRY47566.1]
  P8F77_06625 [WRY48622.1]
GH3
  P8F77_03910 [WRY48120.1]
  P8F77_16725 [WRY47143.1]
GH4
  P8F77_11505 [WRY46187.1]
  P8F77_08520 [WRY48967.1]
  P8F77_17040 [WRY47202.1]
GH13
  P8F77_04065 (fragment) [WRY48151.1]
  P8F77_04815 [WRY48284.1]
GH25
  P8F77_13640 [WRY46572.1]
  P8F77_13650 [WRY46574.1]
  P8F77_07240 [WRY48731.1]
  P8F77_02015 [WRY47784.1]
GH32
  P8F77_16735 [WRY47145.1]
  P8F77_05435 [WRY48396.1]
  P8F77_05330 [WRY48376.1]
  P8F77_03615 [WRY48067.1]
GH32+CBM66
  P8F77_06530 [WRY48604.1]
GH36
  P8F77_03625 [WRY48069.1]
  P8F77_07380 [WRY48755.1]
GH42
  P8F77_16740 [WRY47146.1]
GH43
  P8F77_00065 [WRY47441.1]
GH43+CBM91
  P8F77_16750 [WRY47148.1]
GH73
  P8F77_14375 [WRY46706.1]
  P8F77_13055 [WRY46464.1]
  P8F77_14380 [WRY46707.1]
GH77
  P8F77_02900 (MalQ) [WRY47942.1]
GH190
  P8F77_13810 [WRY46603.1]
GT2
  P8F77_09830 [WRY45882.1]
  P8F77_14500 [WRY46731.1]
  P8F77_10795 [WRY46065.1]
  P8F77_14510 [WRY46733.1]
  P8F77_14570 [WRY46744.1]
  P8F77_14685 [WRY46767.1]
  P8F77_17230 [WRY47236.1]
GT4
  P8F77_14555 [WRY46741.1]
  P8F77_14515 [WRY46734.1]
  P8F77_14645 [WRY46759.1]
  P8F77_14640 [WRY46758.1]
GT5
  P8F77_12125 (GlgA) [WRY46300.1]
GT28
  P8F77_18040 [WRY47385.1]
GT35
  P8F77_12120 [WRY46299.1]
GT51
  P8F77_00445 [WRY47506.1]
  P8F77_06415 [WRY48582.1]
GT119
  P8F77_12030 [WRY46281.1]
  P8F77_11865 [WRY46251.1]
  P8F77_13675 [WRY49182.1]
CE4
  P8F77_18020 [WRY47381.1]
  P8F77_17410 [WRY47270.1]
  P8F77_06360 [WRY48571.1]
  P8F77_17080 [WRY47208.1]
  P8F77_06065 (fragment) [WRY48512.1]
CE9
  P8F77_07165 (NagA) [WRY48718.1]
CBM34+GH13
  P8F77_12115 [WRY46298.1]
CBM48+GH13
  P8F77_12140 (GlgB) [WRY46303.1]
  P8F77_17405 (GlgX) [WRY47269.1]
CBM50
  P8F77_00525 [WRY47521.1]
  P8F77_17895 [WRY47361.1]
CBM50+CBM50
  P8F77_12280 [WRY46331.1]
CBM50+CBM50+GH18
  P8F77_11675 [WRY46215.1]
CBM96
  P8F77_02130 [WRY47807.1]